Iron-sulfur cluster biosynthesis in Colletotrichum higginsianum IMI 349063

Class: Cofactor biosynthesis. Proteins placed by automatic annotation (unreviewed entries).

Other members. Genes: CH63R_09472 (H1VHE6)
